External stimuli response > light > red/far red light > transcriptional regulator (FRS)
Arabidopsis thaliana, MapMan bin assignment (PLAZA 5.0)

Identifier: 26.1.1.6
Parent bin: External stimuli response > light > red/far red light

Genes assigned to this bin (2):
- FAR1
- FHY3 (far-red elongated hypocotyls 3)
